Organism: Capsella rubella
Source: PlantRegMap
Method: promoter scan with the factor's binding motif, no further support

Genes with the motif in their promoter (322):
Carubv10000084m.g, Carubv10000202m.g, Carubv10000458m.g, Carubv10000460m.g, Carubv10000754m.g, Carubv10000823m.g, Carubv10001254m.g, Carubv10001277m.g, Carubv10001297m.g, Carubv10001442m.g, Carubv10001455m.g, Carubv10001588m.g, Carubv10001619m.g, Carubv10001755m.g, Carubv10001757m.g, Carubv10001772m.g, Carubv10002055m.g, Carubv10002131m.g, Carubv10002138m.g, Carubv10002139m.g, Carubv10002165m.g, Carubv10002247m.g, Carubv10002311m.g, Carubv10002343m.g, Carubv10002386m.g,
Carubv10002670m.g, Carubv10002675m.g, Carubv10002728m.g, Carubv10002739m.g, Carubv10002878m.g, Carubv10002947m.g, Carubv10002968m.g, Carubv10003031m.g, Carubv10003095m.g, Carubv10003277m.g, Carubv10003397m.g, Carubv10003730m.g, Carubv10003882m.g, Carubv10003905m.g, Carubv10004218m.g, Carubv10004278m.g, Carubv10004358m.g, Carubv10004480m.g, Carubv10004603m.g, Carubv10004646m.g, Carubv10004671m.g, Carubv10004679m.g, Carubv10004698m.g, Carubv10004825m.g, Carubv10004848m.g,
Carubv10005036m.g, Carubv10005071m.g, Carubv10005072m.g, Carubv10005134m.g, Carubv10005243m.g, Carubv10005301m.g, Carubv10005315m.g, Carubv10005363m.g, Carubv10005373m.g, Carubv10005543m.g, Carubv10005586m.g, Carubv10005626m.g, Carubv10005823m.g, Carubv10005863m.g, Carubv10005932m.g, Carubv10005956m.g, Carubv10006004m.g, Carubv10006121m.g, Carubv10006142m.g, Carubv10006184m.g, Carubv10006276m.g, Carubv10006287m.g, Carubv10006459m.g, Carubv10006584m.g, Carubv10006606m.g,
Carubv10006613m.g, Carubv10006649m.g, Carubv10006744m.g, Carubv10006792m.g, Carubv10006800m.g, Carubv10007232m.g, Carubv10007269m.g, Carubv10007344m.g, Carubv10007358m.g, Carubv10007452m.g, Carubv10007466m.g, Carubv10007502m.g, Carubv10007559m.g, Carubv10007716m.g, Carubv10007770m.g, Carubv10007862m.g, Carubv10007877m.g, Carubv10008308m.g, Carubv10008352m.g, Carubv10008378m.g, Carubv10008518m.g, Carubv10008735m.g, Carubv10008742m.g, Carubv10008754m.g, Carubv10008811m.g,
Carubv10008910m.g, Carubv10009112m.g, Carubv10009428m.g, Carubv10009541m.g, Carubv10009662m.g, Carubv10009705m.g, Carubv10009831m.g, Carubv10009839m.g, Carubv10009860m.g, Carubv10009938m.g, Carubv10010208m.g, Carubv10010295m.g, Carubv10010383m.g, Carubv10010680m.g, Carubv10010708m.g, Carubv10010752m.g, Carubv10010925m.g, Carubv10011074m.g, Carubv10011319m.g, Carubv10011352m.g, Carubv10011422m.g, Carubv10011466m.g, Carubv10011599m.g, Carubv10011659m.g, Carubv10011751m.g,
Carubv10011816m.g, Carubv10011933m.g, Carubv10011995m.g, Carubv10012219m.g, Carubv10012509m.g, Carubv10012953m.g, Carubv10012963m.g, Carubv10013059m.g, Carubv10013211m.g, Carubv10013236m.g, Carubv10013341m.g, Carubv10013363m.g, Carubv10013386m.g, Carubv10013397m.g, Carubv10013597m.g, Carubv10013689m.g, Carubv10013721m.g, Carubv10013730m.g, Carubv10013818m.g, Carubv10013912m.g, Carubv10014064m.g, Carubv10014124m.g, Carubv10014157m.g, Carubv10014217m.g, Carubv10014409m.g,
Carubv10014538m.g, Carubv10014543m.g, Carubv10014610m.g, Carubv10014647m.g, Carubv10014669m.g, Carubv10014709m.g, Carubv10014763m.g, Carubv10014773m.g, Carubv10014780m.g, Carubv10014842m.g, Carubv10015227m.g, Carubv10015250m.g, Carubv10015321m.g, Carubv10015491m.g, Carubv10015545m.g, Carubv10015577m.g, Carubv10015681m.g, Carubv10015758m.g, Carubv10015799m.g, Carubv10015820m.g, Carubv10015825m.g, Carubv10015862m.g, Carubv10015943m.g, Carubv10015962m.g, Carubv10016051m.g,
Carubv10016066m.g, Carubv10016116m.g, Carubv10016200m.g, Carubv10016288m.g, Carubv10016335m.g, Carubv10016353m.g, Carubv10016443m.g, Carubv10016471m.g, Carubv10016569m.g, Carubv10016663m.g, Carubv10016743m.g, Carubv10016887m.g, Carubv10016998m.g, Carubv10017187m.g, Carubv10017278m.g, Carubv10017314m.g, Carubv10017324m.g, Carubv10017399m.g, Carubv10017409m.g, Carubv10017414m.g, Carubv10017459m.g, Carubv10017586m.g, Carubv10017773m.g, Carubv10017908m.g, Carubv10017968m.g,
Carubv10017991m.g, Carubv10018009m.g, Carubv10018085m.g, Carubv10018115m.g, Carubv10018133m.g, Carubv10018189m.g, Carubv10018244m.g, Carubv10018332m.g, Carubv10018564m.g, Carubv10018590m.g, Carubv10018611m.g, Carubv10018836m.g, Carubv10018899m.g, Carubv10018946m.g, Carubv10019038m.g, Carubv10019067m.g, Carubv10019152m.g, Carubv10019416m.g, Carubv10019502m.g, Carubv10019658m.g, Carubv10019712m.g, Carubv10019738m.g, Carubv10019869m.g, Carubv10019905m.g, Carubv10020074m.g,
Carubv10020135m.g, Carubv10020143m.g, Carubv10020231m.g, Carubv10020251m.g, Carubv10020322m.g, Carubv10020394m.g, Carubv10020491m.g, Carubv10020499m.g, Carubv10020558m.g, Carubv10020587m.g, Carubv10020802m.g, Carubv10020898m.g, Carubv10021034m.g, Carubv10021110m.g, Carubv10021236m.g, Carubv10021395m.g, Carubv10021401m.g, Carubv10021422m.g, Carubv10021748m.g, Carubv10021757m.g, Carubv10021764m.g, Carubv10021767m.g, Carubv10021929m.g, Carubv10021968m.g, Carubv10021995m.g,
Carubv10022037m.g, Carubv10022096m.g, Carubv10022097m.g, Carubv10022141m.g, Carubv10022214m.g, Carubv10022270m.g, Carubv10022444m.g, Carubv10022452m.g, Carubv10022469m.g, Carubv10022562m.g, Carubv10022637m.g, Carubv10022807m.g, Carubv10022881m.g, Carubv10023135m.g, Carubv10023418m.g, Carubv10023632m.g, Carubv10023737m.g, Carubv10023876m.g, Carubv10023933m.g, Carubv10023944m.g, Carubv10024133m.g, Carubv10024226m.g, Carubv10024243m.g, Carubv10024420m.g, Carubv10024490m.g,
Carubv10024506m.g, Carubv10024659m.g, Carubv10024833m.g, Carubv10024942m.g, Carubv10024992m.g, Carubv10025013m.g, Carubv10025015m.g, Carubv10025017m.g, Carubv10025031m.g, Carubv10025034m.g, Carubv10025113m.g, Carubv10025135m.g, Carubv10025185m.g, Carubv10025224m.g, Carubv10025238m.g, Carubv10025347m.g, Carubv10025360m.g, Carubv10025453m.g, Carubv10025510m.g, Carubv10025536m.g, Carubv10025553m.g, Carubv10025655m.g, Carubv10025661m.g, Carubv10025875m.g, Carubv10026171m.g,
Carubv10026196m.g, Carubv10026345m.g, Carubv10026362m.g, Carubv10026514m.g, Carubv10026653m.g, Carubv10026910m.g, Carubv10027245m.g, Carubv10027258m.g, Carubv10027308m.g, Carubv10027492m.g, Carubv10027627m.g, Carubv10027710m.g, Carubv10027886m.g, Carubv10027892m.g, Carubv10027920m.g, Carubv10027946m.g, Carubv10028115m.g, Carubv10028247m.g, Carubv10028326m.g, Carubv10028374m.g, Carubv10028569m.g, Carubv10028629m.g

Regulon: Carubv10001378m.g targets
